DUMP biosynthesis in Flavobacterium profundi

Class: Pyrimidine metabolism. Proteins placed by automatic annotation (unreviewed entries).

Sub-pathway: dUMP from dCTP (dUTP route)
Step 2 of 2: dUTP diphosphatase (EC 3.6.1.23). Genes: dut (GOQ30_10605, A0A6I4IIQ9)
  dUTP + H2O = dUMP + diphosphate + H(+) [RHEA:10248]
